One subsystem of AGORA2 Collinsella intestinalis DSM 13280, a genome-scale metabolic model of Collinsella intestinalis DSM 13280, version 2.01: 3 reactions and 4 genes.

reaction | equation | compartment | EC | gene rule | PMID
2-Oxobutanoate formate lyase | 2-Oxobutanoate + CoA => Formate + Propanoyl-CoA | cytosol | 2.3.1.54 | 521003.7.peg.1416 and 521003.7.peg.1417 | -
Phosphate acetyltransferase | phosphate + Propanoyl-CoA => CoA + Propanoyl phosphate | cytosol | 2.3.1.8 | 521003.7.peg.549 | -
Propionate kinase | ADP + Propanoyl phosphate <=> ATP + Propionate | cytosol | 2.7.2.1 | 521003.7.peg.548 | -

Genes: 521003.7.peg.1416, 521003.7.peg.1417, 521003.7.peg.548, 521003.7.peg.549

Subsystem: Propanoate metabolism